(S)-allantoin degradation in Actinoallomurus bryophytorum

Class: Nitrogen metabolism. Proteins placed by automatic annotation (unreviewed entries).

Sub-pathway: (S)-ureidoglycolate from allantoate (aminidohydrolase route)
Step 1 of 1: allantoicase (EC 3.5.3.4). Genes: alc (FB559_7909, A0A543C0J5)
  allantoate + H2O = (S)-ureidoglycolate + urea [RHEA:11016]
